# Quorum sensing - Kangiella aquimarina
KEGG pathway kam02024
Organism: Kangiella aquimarina (Prokaryotes > Bacteria > other Gammaproteobacteria > Kangiella)
Derived from the reference map by orthology, which does not show that the pathway is active here.
Only part of this genome's gene assignments is listed here.
Class: Cellular Processes > Cellular community - prokaryotes

## Genes
  ribA (SR900_00265): GTP cyclohydrolase II [K01497; EC 3.5.4.25]
  SR900_04305: 3-deoxy-7-phosphoheptulonate synthase class II [K01626; EC 2.5.1.54]
  SR900_06805: 3-deoxy-7-phosphoheptulonate synthase [K01626; EC 2.5.1.54]
  SR900_09680: anthranilate synthase component 1 [K01657; EC 4.1.3.27]
  SR900_09675: aminodeoxychorismate/anthranilate synthase component II [K01658; EC 4.1.3.27]
  SR900_07655: AMP-binding protein [K01897; EC 6.2.1.3]
  fadD (SR900_07740): long-chain-fatty-acid--CoA ligase FadD [K01897; EC 6.2.1.3]
  secA (SR900_11135): preprotein translocase subunit SecA [K03070; EC 7.4.2.8]
  secB (SR900_03490): preprotein translocase subunit SecB [K03071]
  secE (SR900_12470): preprotein translocase subunit SecE [K03073]
  secG (SR900_03190): preprotein translocase subunit SecG [K03075]
  secY (SR900_12305): preprotein translocase subunit SecY [K03076]
  ffh (SR900_10500): signal recognition particle protein [K03106; EC 3.6.5.4]
  ftsY (SR900_02180): fused signal recognition particle receptor [K03110]
  yajC (SR900_09220): preprotein translocase subunit YajC [K03210]
  yidC (SR900_01830): YidC/Oxa1 family membrane protein insertase [K03217]
  crp (SR900_01315): CRP/FNR family transcriptional regulator, cyclic AMP receptor protein [K10914]
  ribD (SR900_12235): bifunctional diaminohydroxyphosphoribosylaminopyrimidine deaminase/5-amino-6-(5-phosphoribosylamino)uracil reductase RibD [K11752; EC 3.5.4.26, 1.1.1.193]
